One subsystem of AGORA2 Centipeda periodontii DSM 2778, a genome-scale metabolic model of Centipeda periodontii DSM 2778, version 2.01: 19 reactions and 12 genes.

- chorismate + L-glutamine → 4-amino-4-deoxychorismate + L-glutamate in the cytosol. 4-amino-4-deoxychorismate synthase (EC 2.6.1.85), encoded by HMPREF9081_RS05565 or HMPREF9081_RS05565.
- ATP + Dihydropteroate + L-glutamate → ADP + 7,8-Dihydrofolate + H+ + phosphate in the cytosol. dihydrofolate synthase (EC 6.3.2.12), encoded by HMPREF9081_RS00280 and HMPREF9081_RS00280.
- 10-Formyltetrahydrofolate + ATP + 4 L-glutamate → 10-formyltetrahydrofolate-[Glu](5) + ADP + 3 H2O + H+ + phosphate in the cytosol. Folylpolyglutamate Synthetase (10Fthf) (EC 6.3.2.17), encoded by HMPREF9081_RS00280 and HMPREF9081_RS00280.
- ATP + L-glutamate + 5,6,7,8-Tetrahydrofolate → ADP + H+ + phosphate + Tetrahydrofolyl-[Glu](2) in the cytosol. TetrahydrofolateL-glutamate gamma-ligase (ADP-forming) (EC 6.3.2.17), encoded by HMPREF9081_RS00280 and HMPREF9081_RS00280.
- meso-2,6-Diaminoheptanedioate + H2O + NADP+ ⇌ H+ + L-2-Amino-6-oxopimelate + NADPH + Ammonium in the cytosol. Meso-diaminopimelate D-dehydrogenase (EC 1.4.1.16), encoded by HMPREF9081_RS11945.
- Dihydroneopterin → 2-Amino-4-hydroxy-6-hydroxymethyl-7,8-dihydropteridine + glycolaldehyde in the cytosol. dihydroneopterin aldolase (EC 4.1.2.25), encoded by HMPREF9081_RS09565.
- 2-Amino-4-hydroxy-6-hydroxymethyl-7,8-dihydropteridine + 4-Aminobenzoate → Dihydropteroate + H2O in the cytosol. dihydropteroate synthase (EC 2.5.1.15), encoded by HMPREF9081_RS09570.
- 2-Amino-4-hydroxy-6-hydroxymethyl-7,8-dihydropteridine + ATP → 2-Amino-4-hydroxy-6-hydroxymethyl-7,8-dihydropteridine diphosphate + AMP + H+ in the cytosol. 2-amino-4-hydroxy-6-hydroxymethyldihydropteridine diphosphokinase (EC 2.7.6.3), encoded by HMPREF9081_RS09560.
- 2-Amino-4-hydroxy-6-hydroxymethyl-7,8-dihydropteridine diphosphate + 4-Aminobenzoate → Dihydropteroate + Diphosphate in the cytosol. dihydropteroate synthase (EC 2.5.1.15), encoded by HMPREF9081_RS09570.
- 2 NAD+ + 5,6,7,8-Tetrahydrofolate ⇌ Folate + H+ + 2 NADH in the cytosol. tetrahydrofolate NAD oxidoreductase (EC 1.5.1.3), no gene assigned.
- 5-formyltetrahydrofolate(2-) + ATP → ADP + 5,10-Methenyltetrahydrofolate + phosphate in the cytosol. 5-Formethyltetrahydrofolate Cyclo-Ligase (EC 6.3.3.2), encoded by HMPREF9081_RS05850.
- H2O + 5,10-Methenyltetrahydrofolate ⇌ 10-Formyltetrahydrofolate + H+ in the cytosol. Methenyltetrahydrofolate Cyclohydrolase (EC 3.5.4.9), encoded by HMPREF9081_RS00375 or (HMPREF9081_RS00380 and HMPREF9081_RS00380).
- 5,10-Methylenetetrahydrofolate + NADP+ ⇌ 5,10-Methenyltetrahydrofolate + NADPH in the cytosol. Methylenetetrahydrofolate Dehydrogenase (NADP) (EC 1.5.1.5), encoded by HMPREF9081_RS00380 and HMPREF9081_RS00380.
- 5-Methyltetrahydrofolate + NADP+ ⇌ 2 H+ + 5,10-Methylenetetrahydrofolate + NADPH in the cytosol. methylenetetrahydrofolate reductase NADPH2 (EC 1.5.1.20), encoded by HMPREF9081_RS05370.
- GTP + H2O → Formamidopyrimidine nucleoside triphosphate in the cytosol. GTP 7, 8-8, 9-Dihydrolase (EC 3.5.4.16), encoded by HMPREF9081_RS09575 or HMPREF9081_RS09935.
- Formamidopyrimidine nucleoside triphosphate + H2O → 2,5-Diaminopyrimidine nucleoside triphosphate + Formate + H+ in the cytosol. Formamidopyrimidine Nucleoside Triphosphate 7, 8-8, 9-Dihydrolase (EC 3.5.4.16), encoded by HMPREF9081_RS09575 or HMPREF9081_RS09935.
- 2,5-Diaminopyrimidine nucleoside triphosphate → 2,5-Diamino-6-(5-triphosphoryl-3,4-trihydroxy-2-oxopentyl)- amino-4-oxopyrimidine in the cytosol. GTP 7, 8-8, 9-Dihydrolase (EC 3.5.4.16), encoded by HMPREF9081_RS09575 or HMPREF9081_RS09935.
- ATP + Formate + 5,6,7,8-Tetrahydrofolate → 10-Formyltetrahydrofolate + ADP + phosphate in the cytosol. Formate-Tetrahydrofolate Ligase (EC 6.3.2.17), encoded by HMPREF9081_RS00375.
- 7,8-dihydroneopterin 3-triphosphate(4-) + H2O → 2,5-Diamino-6-(5-triphosphoryl-3,4-trihydroxy-2-oxopentyl)- amino-4-oxopyrimidine in the cytosol. 2-Amino-4-Hydroxy-6- (Erythro-1, 2, 3-Trihydroxypropyl) Dihydropteridine Triphosphate 7, 8-8, 9-Dihydrolase (EC 3.5.4.16), encoded by HMPREF9081_RS09575 or HMPREF9081_RS09935.

Genes: HMPREF9081_RS05565, HMPREF9081_RS11945, HMPREF9081_RS00280, HMPREF9081_RS09565, HMPREF9081_RS09570, HMPREF9081_RS05850, HMPREF9081_RS00375, HMPREF9081_RS09560, HMPREF9081_RS05370, HMPREF9081_RS00380, HMPREF9081_RS09575, HMPREF9081_RS09935

Subsystem: Folate metabolism